Glycerol degradation via glycerol kinase pathway in Rariglobus hedericola

Class: Polyol metabolism. Proteins placed by automatic annotation (unreviewed entries).

Sub-pathway: sn-glycerol 3-phosphate from glycerol
Step 1 of 1: glycerol kinase (EC 2.7.1.30). Genes: glpK (FPL22_15925, A0A556QGI5)
  glycerol + ATP = sn-glycerol 3-phosphate + ADP + H(+) [RHEA:21644]
